One subsystem of EMBL GEMs Listeria monocytogenes EGD e, a genome-scale metabolic model of Listeria monocytogenes EGD e: 98 reactions and 93 genes.
The model file names no subsystems; reactions are grouped by the subsystem or pathway that their identifiers have in BiGG, VMH, KEGG or MetaCyc, so a group may be only a fragment of its pathway.

1. Acyl-carrier protein synthase, EC 2.7.8.7
   Apoprotein + CoA -> Acyl carrier protein + H+ + Adenosine 3',5'-bisphosphate  (cytosol)
   Genes: NP_464411.1

2. 4-amino-4-deoxychorismate synthase, EC 2.6.1.85
   Chorismate + L-Glutamine -> 4-amino-4-deoxychorismate + L-Glutamate  (cytosol)
   Genes: NP_466272.1

3. 4-aminobenzoate synthase, EC 4.1.3.38
   4-amino-4-deoxychorismate -> 4-Aminobenzoate + H+ + Pyruvate  (cytosol)
   Genes: NP_465024.1 or NP_466272.1

4. Dihydropteroate synthase, EC 2.5.1.15
   4-Aminobenzoate + 6-hydroxymethyl-dihydropterin pyrophosphate -> Dihydropteroate + Diphosphate  (cytosol)
   Genes: NP_463755.1

5. Dihydrofolate synthase, EC 6.3.2.17
   ATP + Dihydropteroate + L-Glutamate -> ADP + 7,8-Dihydrofolate + H+ + Phosphate  (cytosol)
   Genes: NP_465076.1

6. Dihydrofolate reductase, EC 1.5.1.3
   7,8-Dihydrofolate + H+ + NADPH <-> NADP+ + 5,6,7,8-Tetrahydrofolate  (cytosol)
   Genes: NP_465398.1 or NP_466095.1

7. 1-deoxy-D-xylulose 5-phosphate synthase, EC 2.2.1.7
   Glyceraldehyde 3-phosphate + H+ + Pyruvate -> CO2 + 1-deoxy-D-xylulose 5-phosphate  (cytosol)
   Genes: NP_464890.1

8. 1-deoxy-D-xylulose reductoisomerase, EC 1.1.1.267
   1-deoxy-D-xylulose 5-phosphate + H+ + NADPH -> 2-C-methyl-D-erythritol 4-phosphate + NADP+  (cytosol)
   Genes: NP_464842.1

9. 2-C-methyl-D-erythritol 4-phosphate cytidylyltransferase, EC 2.7.7.60
   2-C-methyl-D-erythritol 4-phosphate + CTP + H+ -> 4-(cytidine 5'-diphospho)-2-C-methyl-D-erythritol + Diphosphate  (cytosol)
   Genes: NP_463766.1 or NP_464611.1

10. 4-(cytidine 5'-diphospho)-2-C-methyl-D-erythritol kinase, EC 2.7.1.148
   4-(cytidine 5'-diphospho)-2-C-methyl-D-erythritol + ATP -> 2-phospho-4-(cytidine 5'-diphospho)-2-C-methyl-D-erythritol + ADP + H+  (cytosol)
   Genes: NP_463721.1

11. 2-C-methyl-D-erythritol 2,4-cyclodiphosphate synthase, EC 4.6.1.12
   2-phospho-4-(cytidine 5'-diphospho)-2-C-methyl-D-erythritol -> 2-C-methyl-D-erythritol 2,4-cyclodiphosphate + CMP  (cytosol)
   Genes: NP_463767.1

12. 2C-methyl-D-erythritol 2,4 cyclodiphosphate dehydratase
   2-C-methyl-D-erythritol 2,4-cyclodiphosphate + NADH -> 1-hydroxy-2-methyl-2-(E)-butenyl 4-diphosphate + H2O + NAD+  (cytosol)
   Genes: NP_464700.1 or NP_464966.1

13. 1-hydroxy-2-methyl-2-(E)-butenyl 4-diphosphate reductase (dmpp), EC 1.17.1.2
   H+ + 1-hydroxy-2-methyl-2-(E)-butenyl 4-diphosphate + NADH -> Dimethylallyl diphosphate + H2O + NAD+  (cytosol)
   Genes: NP_464976.1 or NP_465462.1

14. Dimethylallyltranstransferase, EC 2.5.1.1
   Dimethylallyl diphosphate + Isopentenyl diphosphate -> Geranyl diphosphate + Diphosphate  (cytosol)
   Genes: NP_464888.1

15. Geranyltranstransferase, EC 2.5.1.10
   Geranyl diphosphate + Isopentenyl diphosphate -> Farnesyl diphosphate + Diphosphate  (cytosol)
   Genes: NP_464888.1

16. Octaprenyl pyrophosphate synthase, EC 2.5.1.90
   Farnesyl diphosphate + 5 Isopentenyl diphosphate -> All-trans-Octaprenyl diphosphate + 5 Diphosphate  (cytosol)

17. 1,4-dihydroxy-2-naphthoate octaprenyltransferase
   1,4-Dihydroxy-2-naphthoate + All-trans-Octaprenyl diphosphate -> 2-Demethylmenaquinone 8 + CO2 + H+ + Diphosphate  (cytosol)
   Genes: NP_465202.1

18. S-adenosylmethione:2-demethylmenaquinone methyltransferase
   2-Demethylmenaquinone 8 + S-Adenosyl-L-methionine -> S-Adenosyl-L-homocysteine + H+ + Menaquinone 8  (cytosol)

19. Isopentenyl-diphosphate D-isomerase, EC 5.3.3.2
   Isopentenyl diphosphate <-> Dimethylallyl diphosphate  (cytosol)
   Genes: NP_463898.1 or NP_464908.1

20. 1-hydroxy-2-methyl-2-(E)-butenyl 4-diphosphate reductase (ipdp), EC 1.17.1.2
   H+ + 1-hydroxy-2-methyl-2-(E)-butenyl 4-diphosphate + NADH -> H2O + Isopentenyl diphosphate + NAD+  (cytosol)
   Genes: NP_464976.1 or NP_465462.1

21. Glutamyl-tRNA synthetase, EC 6.1.1.24
   ATP + L-Glutamate + TRNA (Glu) -> AMP + L-Glutamyl-tRNA(Glu) + Diphosphate  (cytosol)
   Genes: NP_463768.1

22. Glutamyl-tRNA reductase, EC 1.2.1.70
   L-Glutamyl-tRNA(Glu) + H+ + NADPH -> L-Glutamate 1-semialdehyde + NADP+ + TRNA (Glu)  (cytosol)
   Genes: NP_465082.1

23. Glutamate-1-semialdehyde aminotransferase, EC 5.4.3.8
   L-Glutamate 1-semialdehyde <-> 5-Amino-4-oxopentanoate  (cytosol)
   Genes: NP_465078.1 or NP_465210.1

24. Porphobilinogen synthase, EC 4.2.1.24
   2 5-Amino-4-oxopentanoate -> H+ + 2 H2O + Porphobilinogen  (cytosol)
   Genes: NP_465079.1

25. Hydroxymethylbilane synthase, EC 4.3.1.8
   H2O + 4 Porphobilinogen -> Hydroxymethylbilane + 4 Ammonium  (cytosol)
   Genes: NP_465081.1

26. Uroporphyrinogen-III synthase, EC 4.2.1.75
   Hydroxymethylbilane -> H2O + Uroporphyrinogen III  (cytosol)
   Genes: NP_464726.1 or NP_465080.1

27. Uroporphyrinogen methyltransferase, EC 2.1.1.107
   2 S-Adenosyl-L-methionine + Uroporphyrinogen III -> 2 S-Adenosyl-L-homocysteine + Dihydrosirohydrochlorin + H+  (cytosol)
   Genes: NP_464726.1

28. Sirohydrochlorin dehydrogenase (NAD), EC 1.3.1.76
   Dihydrosirohydrochlorin + NAD+ -> H+ + NADH + Sirohydrochlorin  (cytosol)
   Genes: NP_464666.1

29. Sirohydrochlorin ferrochelatase, EC 4.99.1.4
   Fe2+ + Sirohydrochlorin -> 3 H+ + Siroheme  (cytosol)
   Genes: NP_464666.1

30. Uroporphyrinogen decarboxylase (uroporphyrinogen III), EC 4.1.1.37
   4 H+ + Uroporphyrinogen III -> 4 CO2 + Coproporphyrinogen III  (cytosol)
   Genes: NP_465736.1

31. Coproporphyrinogen oxidase (O2 required), EC 1.3.3.3
   Coproporphyrinogen III + 2 H+ + O2 -> 2 CO2 + 2 H2O + Protoporphyrinogen IX  (cytosol)
   Genes: NP_465001.1

32. Protoporphyrinogen oxidase (aerobic), EC 1.3.3.4
   1.5 O2 + Protoporphyrinogen IX -> 3 H2O + Protoporphyrin  (cytosol)
   Genes: NP_464410.1 or NP_466065.1

33. Ferrochelatase, EC 4.99.1.1
   Fe2+ + Protoporphyrin -> 2 H+ + Protoheme  (cytosol)
   Genes: NP_465735.1

34. Oxygen Independent coproporphyrinogen-III oxidase, EC 1.3.99.22
   2 S-Adenosyl-L-methionine + Coproporphyrinogen III -> 2 CO2 + 2 5'-Deoxyadenosine + 2 L-Methionine + Protoporphyrinogen IX  (cytosol)
   Genes: NP_465186.1

35. 5'-deoxyadenosine nuclosidase
   5'-Deoxyadenosine + H2O -> 5'-deoxyribose + Adenine  (cytosol)
   Genes: NP_465019.1

36. S-adenosylmethione:2-demthylmenaquinole methyltransferase (menaquinone 8), EC 2.1.1.163
   2-Demethylmenaquinol 8 + S-Adenosyl-L-methionine -> S-Adenosyl-L-homocysteine + H+ + Menaquinol 8  (cytosol)

37. Aspartate 1-decarboxylase, EC 4.1.1.15
   L-Aspartate + H+ -> Beta-Alanine + CO2  (cytosol)
   Genes: NP_465424.1

38. Pantothenate synthase, EC 6.3.2.1
   Beta-Alanine + ATP + (R)-Pantoate -> AMP + H+ + (R)-Pantothenate + Diphosphate  (cytosol)
   Genes: NP_465425.1

39. Pantothenate kinase, EC 2.7.1.33
   ATP + (R)-Pantothenate -> D-4'-Phosphopantothenate + ADP + H+  (cytosol)
   Genes: NP_463752.1 or NP_464448.1

40. L-aspartate oxidase, EC 1.4.3.16
   L-Aspartate + O2 -> H+ + Hydrogen peroxide + Iminoaspartate  (cytosol)
   Genes: NP_465547.1

41. Quinolinate synthase, EC 2.5.1.72
   Dihydroxyacetone phosphate + Iminoaspartate -> 2 H2O + Phosphate + Quinolinate  (cytosol)
   Genes: NP_465549.1

42. Nicotinate-nucleotide diphosphorylase (carboxylating), EC 2.4.2.19
   2 H+ + 5-Phospho-alpha-D-ribose 1-diphosphate + Quinolinate -> CO2 + Nicotinate D-ribonucleotide + Diphosphate  (cytosol)
   Genes: NP_465548.1

43. Chorismate pyruvate lyase, EC 4.1.3.40
   Chorismate -> 4-Hydroxybenzoate + Pyruvate  (cytosol)
   Genes: NP_465155.1

44. Cyclic pyranopterin monophosphate synthase, EC 4.1.99.18
   GTP + H2O -> Cyclic pyranopterin monophosphate + Diphosphate  (cytosol)
   Genes: NP_464571.1 and NP_464572.1

45. Molybdopterin synthase
   Cyclic pyranopterin monophosphate + Cu2+ + 2 MoaD Protein with thiocarboxylate -> 5 H+ + 2 MoaD Protein with carboxylate + Molybdopterin  (cytosol)

46. Molybdopterin synthase sulfurylase
   ATP + H+ + MoaD Protein with carboxylate -> MoaD Protein with bound AMP + Diphosphate  (cytosol)

47. MoaD sulfuration (nadh, assumed)
   IscS with bound sulfur + MoaD Protein with bound AMP + NADH -> AMP + IscS sulfur acceptor protein + MoaD Protein with thiocarboxylate + NAD+  (cytosol)

48. ISC Cysteine desulfuration
   L-Cysteine + IscS sulfur acceptor protein -> L-Alanine + IscS with bound sulfur  (cytosol)
   Genes: NP_465038.1 or NP_465118.1

49. Alanine transaminase
   L-Alanine + Pyridoxal 5'-phosphate -> Pyridoxamine 5'-phosphate + Pyruvate  (cytosol)
   Genes: NP_463836.1

50. Hypothetical enyme, EC 3.1.3.74
   H2O + Pyridoxamine 5'-phosphate -> Phosphate + Pyridoxamine  (cytosol)
   Genes: NP_465924.1

51. Pyridoxamine 5'-phosphate oxidase, EC 1.4.3.5
   H2O + O2 + Pyridoxamine 5'-phosphate -> Hydrogen peroxide + Ammonium + Pyridoxal 5'-phosphate  (cytosol)

52. D-alanine transaminase
   D-Alanine + Pyridoxal 5'-phosphate -> Pyridoxamine 5'-phosphate + Pyruvate  (cytosol)
   Genes: NP_463836.1

53. Pyridoxal 5-phosphate phosphatase, EC 3.1.3.74
   H2O + Pyridoxal 5'-phosphate -> Phosphate + Pyridoxal  (cytosol)
   Genes: NP_464190.1 or NP_464554.1 or NP_465924.1

54. Pyridoxal kinase, EC 2.7.1.35
   ATP + Pyridoxal -> ADP + H+ + Pyridoxal 5'-phosphate  (cytosol)

55. Molybdopterin adenylyltransferase, EC 2.7.7.75
   ATP + H+ + Molybdopterin -> Adenylated molybdopterin + Diphosphate  (cytosol)
   Genes: NP_464573.1

56. Bis-molybdenum cofactor synthase
   Molybdenum cofactor + Adenylated molybdopterin -> AMP + Bis-molybdenum cofactor + Cu2+  (cytosol)
   Genes: NP_464567.1

57. Bis-molybdopterin guanine dinucleotide synthase (single GDP)
   Bis-molybdenum cofactor + GTP + H+ -> Bis-molybdopterin mono-guanine dinucleotide + Diphosphate  (cytosol)
   Genes: NP_464568.1

58. Bis-molybdopterin guanine dinucleotide synthase
   Bis-molybdopterin mono-guanine dinucleotide + GTP + H+ -> Bis-molybdopterin guanine dinucleotide + Diphosphate  (cytosol)
   Genes: NP_464568.1

59. Molybdenum cofactor synthase
   2 H+ + Molybdate + Adenylated molybdopterin -> AMP + Cu2+ + H2O + Molybdenum cofactor  (cytosol)
   Genes: NP_464567.1

60. Glutathione oxidoreductase, EC 1.8.1.7
   Oxidized glutathione + H+ + NADPH <-> 2 Reduced glutathione + NADP+  (cytosol)
   Genes: NP_464432.1 or NP_464958.1

61. Formaldehyde glutathione ligase (spontaneous), EC 4.4.1.22
   Formaldehyde + Reduced glutathione <-> Hydroxymethylglutathione  (cytosol)
   Genes: none (spontaneous)

62. Formaldehyde dehydrogenase, EC 1.1.1, 1.1.1.284
   Hydroxymethylglutathione + NAD+ <-> S-Formylglutathione + H+ + NADH  (cytosol)

63. S-Formylglutathione hydralase, EC 3.1.2.12
   S-Formylglutathione + H2O -> Formate + Reduced glutathione + H+  (cytosol)
   Genes: NP_465956.1

64. GTP cyclohydrolase I, EC 3.5.4.16
   GTP + H2O -> 2-Amino-4-hydroxy-6-(erythro-1,2,3-trihydroxypropyl)dihydropteridine triphosphate + Formate + H+  (cytosol)
   Genes: NP_465457.1

65. Dihydroneopterin triphosphate pyrophosphatase, EC 3.6.1.67
   2-Amino-4-hydroxy-6-(erythro-1,2,3-trihydroxypropyl)dihydropteridine triphosphate + H2O -> Dihydroneopterin monophosphate + H+ + Diphosphate  (cytosol)
   Genes: NP_464625.1 or NP_465146.1 or NP_465194.1 or NP_465466.1

66. Dihydroneopterin monophosphate dephosphorylase, EC 3.6.1.-
   Dihydroneopterin monophosphate + H2O -> Dihydroneopterin + Phosphate  (cytosol)
   Genes: NP_464625.1 or NP_465146.1 or NP_465466.1

67. Dihydroneopterin aldolase reversible, EC 4.1.2.25
   Dihydroneopterin <-> 6-hydroxymethyl dihydropterin + Glycolaldehyde  (cytosol)
   Genes: NP_466265.1

68. 6-hydroxymethyl-dihydropterin pyrophosphokinase, EC 2.7.6.3
   6-hydroxymethyl dihydropterin + ATP -> 6-hydroxymethyl-dihydropterin pyrophosphate + AMP + H+  (cytosol)
   Genes: NP_463757.1

69. GTP diphosphokinase, EC 2.7.6.5
   ATP + GTP -> AMP + Guanosine 3'-diphosphate 5'-triphosphate + H+  (cytosol)
   Genes: NP_464339.1 or NP_464492.1 or NP_465048.1

70. Guanosine 3'-diphosphate 5'-triphosphate 3'-diphosphatase, EC 3.1.7.2
   Guanosine 3'-diphosphate 5'-triphosphate + H2O -> GTP + Diphosphate  (cytosol)

71. Hydroxyethylthiazole kinase, EC 2.7.1.50
   4-Methyl-5-(2-hydroxyethyl)-thiazole + ATP -> 4-Methyl-5-(2-phosphoethyl)-thiazole + ADP + H+  (cytosol)
   Genes: NP_463846.1

72. Thiamine-phosphate diphosphorylase, EC 2.5.1.3
   2-Methyl-4-amino-5-hydroxymethylpyrimidine diphosphate + 4-Methyl-5-(2-phosphoethyl)-thiazole + H+ -> Diphosphate + Thiamin monophosphate  (cytosol)
   Genes: NP_463848.1

73. Thiamine-phosphate kinase, EC 2.7.4.16
   ATP + Thiamin monophosphate -> ADP + Thiamine diphosphate  (cytosol)

74. Hydroxymethylpyrimidine kinase (ATP), EC 2.7.1.49
   4-Amino-5-hydroxymethyl-2-methylpyrimidine + ATP -> 4-Amino-2-methyl-5-phosphomethylpyrimidine + ADP + H+  (cytosol)
   Genes: NP_463847.1 or NP_464189.1

75. Phosphomethylpyrimidine kinase, EC 2.7.4.7
   4-Amino-2-methyl-5-phosphomethylpyrimidine + ATP -> 2-Methyl-4-amino-5-hydroxymethylpyrimidine diphosphate + ADP  (cytosol)
   Genes: NP_463847.1 or NP_464189.1

76. 2-Methyl-4-amino-5-hydroxymethylpyrimidine diphosphatase
   2-Methyl-4-amino-5-hydroxymethylpyrimidine diphosphate + H2O -> 4-Amino-2-methyl-5-phosphomethylpyrimidine + H+ + Phosphate  (cytosol)
   Genes: NP_465732.1

77. Isochorismate synthase, EC 5.4.4.2
   Chorismate <-> Isochorismate  (cytosol)
   Genes: NP_465201.1

78. 3-methyl-2-oxobutanoate hydroxymethyltransferase, EC 2.1.2.11
   3-Methyl-2-oxobutanoate + H2O + 5,10-Methylenetetrahydrofolate -> 2-Dehydropantoate + 5,6,7,8-Tetrahydrofolate  (cytosol)
   Genes: NP_465426.1

79. 2-dehydropantoate 2-reductase, EC 1.1.1.169
   2-Dehydropantoate + H+ + NADPH -> NADP+ + (R)-Pantoate  (cytosol)
   Genes: NP_465570.1

80. NAD diphosphatase, EC 3.6.1.9
   H2O + NAD+ -> AMP + 2 H+ + NMN  (cytosol)
   Genes: NP_465283.1

81. Nicotinamide-nucleotide adenylyltransferase, EC 2.7.7.18
   ATP + H+ + NMN -> NAD+ + Diphosphate  (cytosol)
   Genes: NP_465013.1

82. NAD kinase, EC 2.7.1.23
   ATP + NAD+ -> ADP + H+ + NADP+  (cytosol)
   Genes: NP_464493.1

83. NAD nucleosidase, EC 3.5.1.-
   H2O + NAD+ -> ADPribose + H+ + Nicotinamide  (cytosol)

84. Nicotinamidase, EC 3.5.1.19
   H2O + Nicotinamide -> Nicotinate + Ammonium  (cytosol)
   Genes: NP_464156.1 or NP_466094.1

85. NAD synthase (nh3), EC 6.3.1.5
   ATP + Deamino-NAD+ + Ammonium -> AMP + H+ + NAD+ + Diphosphate  (cytosol)
   Genes: NP_464618.1

86. Phosphopantothenoylcysteine decarboxylase, EC 4.1.1.36
   N-((R)-4-Phosphopantothenoyl)-L-cysteine + H+ -> CO2 + Pantetheine 4'-phosphate  (cytosol)
   Genes: NP_465350.1

87. Pantetheine-phosphate adenylyltransferase, EC 2.7.7.3
   ATP + H+ + Pantetheine 4'-phosphate -> Dephospho-CoA + Diphosphate  (cytosol)
   Genes: NP_465576.1

88. Dephospho-CoA kinase, EC 2.7.1.24
   ATP + Dephospho-CoA -> ADP + CoA + H+  (cytosol)
   Genes: NP_465088.1

89. Riboflavin kinase, EC 2.7.1.26
   ATP + Riboflavin -> ADP + FMN + H+  (cytosol)
   Genes: NP_464854.1

90. FMN adenylyltransferase, EC 2.7.7.2
   ATP + FMN + H+ -> FAD + Diphosphate  (cytosol)
   Genes: NP_464854.1

91. FMN reductase, EC 1.5.1.42
   FMN + H+ + NADH -> Reduced FMN + NAD+  (cytosol)
   Genes: NP_465874.1 or NP_465994.1

92. FMN reductase, EC 1.5.1.39
   FMN + H+ + NADPH -> Reduced FMN + NADP+  (cytosol)
   Genes: NP_465874.1

93. Ribosylnicotinamide kinase, EC 2.7.1.22
   ATP + N Ribosylnicotinamide C11H15N2O5 -> ADP + H+ + NMN  (cytosol)
   Genes: NP_465613.1

94. O-succinylbenzoate-CoA synthase, EC 4.2.1.113
   2-Succinyl-6-hydroxy-2,4-cyclohexadiene-1-carboxylate -> H2O + O-Succinylbenzoate  (cytosol)
   Genes: NP_466043.1

95. O-succinylbenzoate-CoA ligase, EC 6.2.1.26
   ATP + CoA + O-Succinylbenzoate -> AMP + Diphosphate + O-Succinylbenzoyl-CoA  (cytosol)
   Genes: NP_465197.1

96. Naphthoate synthase, EC 4.1.3.36
   O-Succinylbenzoyl-CoA -> CoA + 1,4-Dihydroxy-2-naphthoate  (cytosol)
   Genes: NP_465198.1

97. Pyridoxine 5-phosphate phosphatase, EC 3.1.3.74
   H2O + Pyridoxine 5'-phosphate -> Phosphate + Pyridoxine  (cytosol)
   Genes: NP_464190.1 or NP_464554.1 or NP_465924.1

98. Pyridoxine kinase, EC 2.7.1.35
   ATP + Pyridoxine -> ADP + H+ + Pyridoxine 5'-phosphate  (cytosol)

Genes: NP_465732.1, NP_465019.1, NP_464411.1, NP_465024.1, NP_466272.1, NP_463836.1, NP_465424.1, NP_465547.1, NP_464567.1, NP_464568.1, NP_463721.1, NP_465155.1, NP_464571.1, NP_464572.1, NP_465001.1, NP_465186.1, NP_465398.1, NP_466095.1, NP_465076.1, NP_465202.1, NP_466265.1, NP_463755.1, NP_464888.1, NP_464976.1, NP_465462.1, NP_464625.1, NP_465146.1, NP_465466.1, NP_465194.1, NP_465088.1, NP_465570.1, NP_464842.1, NP_464890.1, NP_465735.1, NP_464854.1, NP_465874.1, NP_465994.1, NP_465078.1, NP_465210.1, NP_465082.1, NP_463768.1, NP_464432.1, NP_464958.1, NP_465457.1, NP_464339.1, NP_464492.1, NP_465048.1, NP_463846.1, NP_465081.1, NP_463847.1, NP_464189.1, NP_463757.1, NP_465924.1, NP_465201.1, NP_465038.1, NP_465118.1, NP_463898.1, NP_464908.1, NP_464700.1, NP_464966.1, NP_463767.1, NP_463766.1, NP_464611.1, NP_465426.1, NP_464573.1, NP_465283.1, NP_464493.1, NP_464618.1, NP_465013.1, NP_464156.1, NP_466094.1, NP_465548.1, NP_465198.1, NP_465425.1, NP_464190.1, NP_464554.1, NP_463752.1, NP_464448.1, NP_465079.1, NP_465350.1, NP_464410.1, NP_466065.1, NP_465576.1, NP_465549.1, NP_465613.1, NP_465956.1, NP_464666.1, NP_465197.1, NP_466043.1, NP_463848.1, NP_464726.1, NP_465080.1, NP_465736.1

Subsystem: Cofactor and Prosthetic Group Biosynthesis